A KEGG organism pathway
Organism: Paenibacillus thiaminolyticus (Prokaryotes > Bacteria > Bacilli > Paenibacillus)
The steps and any description are KEGG's general ones. This genome's genes are matched to them by orthology.
Only part of this genome's gene assignments is listed here.

[Reaction sequence 1]
1. 5-(2-Hydroxyethyl)-4-methylthiazole => 4-Methyl-5-(2-phosphooxyethyl)thiazole. ATP + 5-(2-Hydroxyethyl)-4-methylthiazole <=> ADP + 4-Methyl-5-(2-phosphooxyethyl)thiazole (R04448, EC 2.7.1.50). Catalysed by hydroxyethylthiazole kinase: thiM (NDS46_27085).
2. New starting compound: 4-Amino-5-hydroxymethyl-2-methylpyrimidine => 4-Amino-2-methyl-5-(phosphooxymethyl)pyrimidine. ATP + 4-Amino-5-hydroxymethyl-2-methylpyrimidine <=> ADP + 4-Amino-2-methyl-5-(phosphooxymethyl)pyrimidine (R03471, EC 2.7.1.49). Catalysed by hydroxymethylpyrimidine/phosphomethylpyrimidine kinase: thiD (NDS46_27080).
3. 4-Amino-2-methyl-5-(phosphooxymethyl)pyrimidine => 4-Amino-5-hydroxymethyl-2-methylpyrimidine diphosphate. ATP + 4-Amino-2-methyl-5-(phosphooxymethyl)pyrimidine <=> ADP + 4-Amino-5-hydroxymethyl-2-methylpyrimidine diphosphate (R04509, EC 2.7.4.7). Catalysed by hydroxymethylpyrimidine/phosphomethylpyrimidine kinase: thiD.
4. 4-Amino-5-hydroxymethyl-2-methylpyrimidine diphosphate + 4-Methyl-5-(2-phosphooxyethyl)thiazole => Thiamin monophosphate. 4-Amino-5-hydroxymethyl-2-methylpyrimidine diphosphate + 4-Methyl-5-(2-phosphooxyethyl)thiazole <=> Diphosphate + Thiamin monophosphate (R03223, EC 2.5.1.3). Catalysed by thiamine-phosphate pyrophosphorylase: thiE (NDS46_27075).

[Further reactions]
Sulfur-carrier protein => Adenylyl-[sulfur-carrier protein]. Sulfur-carrier protein + ATP <=> Adenylyl-[sulfur-carrier protein] + Diphosphate (R07459, EC 2.7.7.73). Catalysed by sulfur carrier protein ThiS adenylyltransferase: NDS46_16690.
Adenylyl-[sulfur-carrier protein] => Thiocarboxy-[sulfur-carrier protein]. [Enzyme]-S-sulfanylcysteine + Adenylyl-[sulfur-carrier protein] + Reduced acceptor <=> AMP + Thiocarboxy-[sulfur-carrier protein] + [Enzyme]-cysteine + Acceptor (R07461, EC 2.8.1.4). Catalysed by tRNA uracil 4-sulfurtransferase: thiI (NDS46_09320).
4-Amino-5-hydroxymethyl-2-methylpyrimidine diphosphate + 2-(2-Carboxy-4-methylthiazol-5-yl)ethyl phosphate => Thiamin monophosphate. 4-Amino-5-hydroxymethyl-2-methylpyrimidine diphosphate + 2-(2-Carboxy-4-methylthiazol-5-yl)ethyl phosphate <=> Thiamin monophosphate + Diphosphate + CO2 (R10712, EC 2.5.1.3). Catalysed by thiamine-phosphate pyrophosphorylase: thiE.
Thiamin monophosphate => Thiamine. Thiamin monophosphate + H2O <=> Thiamine + Orthophosphate (R02135, EC 3.1.3.1, 3.1.3.100). Catalysed by alkaline phosphatase: NDS46_10270, NDS46_16410; ribosome biogenesis GTPase / thiamine phosphate phosphatase: rsgA (NDS46_09995), rsgA (NDS46_25215).
Thiamine => Thiamin diphosphate. ATP + Thiamine <=> AMP + Thiamin diphosphate (R00619, EC 2.7.6.2). Catalysed by thiamine pyrophosphokinase: NDS46_17050.
Thiamin diphosphate => Thiamin monophosphate. Thiamin diphosphate + H2O <=> Thiamin monophosphate + Orthophosphate (R00615, EC 3.6.1.-). Catalysed by ribosome biogenesis GTPase / thiamine phosphate phosphatase: rsgA.
Thiamin diphosphate => Thiamin triphosphate. Thiamin diphosphate + ADP <=> Thiamin triphosphate + AMP (R11319, EC 2.7.4.3). Catalysed by adenylate kinase: NDS46_26545.
Thiamine => 4-Amino-5-hydroxymethyl-2-methylpyrimidine + 5-(2-Hydroxyethyl)-4-methylthiazole. Thiamine + H2O <=> 4-Amino-5-hydroxymethyl-2-methylpyrimidine + 5-(2-Hydroxyethyl)-4-methylthiazole + H+ (R02133, EC 3.5.99.2). Catalysed by thiaminase (transcriptional activator TenA): tenA (NDS46_00735).
Thiamine => 5-(2-Hydroxyethyl)-4-methylthiazole. Thiamine + Pyridine <=> Heteropyrithiamine + 5-(2-Hydroxyethyl)-4-methylthiazole (R02863, EC 2.5.1.2). Catalysed by thiamine pyridinylase: bcmE (NDS46_27050).
4-Amino-5-aminomethyl-2-methylpyrimidine => 4-Amino-5-hydroxymethyl-2-methylpyrimidine. 4-Amino-5-aminomethyl-2-methylpyrimidine + H2O <=> 4-Amino-5-hydroxymethyl-2-methylpyrimidine + Ammonia (R09993, EC 3.5.99.2). Catalysed by thiaminase (transcriptional activator TenA): tenA.
D-Glyceraldehyde 3-phosphate + Pyruvate => 1-Deoxy-D-xylulose 5-phosphate. Pyruvate + D-Glyceraldehyde 3-phosphate <=> 1-Deoxy-D-xylulose 5-phosphate + CO2 (R05636, EC 2.2.1.7). Catalysed by 1-deoxy-D-xylulose-5-phosphate synthase: dxs (NDS46_18375).
[Enzyme]-cysteine + L-Cysteine => [Enzyme]-S-sulfanylcysteine. [Enzyme]-cysteine + L-Cysteine <=> [Enzyme]-S-sulfanylcysteine + L-Alanine (R07460, EC 2.8.1.7). Catalysed by cysteine desulfurase: NDS46_08100, NDS46_09315, NDS46_12655.

This pathway is Thiamine metabolism - Paenibacillus thiaminolyticus.
KEGG pathway pthi00730
Class: Metabolism > Metabolism of cofactors and vitamins

[Modules complete in this genome]
Thiamine salvage pathway, HMP/HET => TMP (M00899)
